Galactose metabolism in Puccinia graminis f. sp. tritici

Class: Carbohydrate metabolism. Proteins placed by automatic annotation (unreviewed entries).

Member: galactokinase (EC 2.7.1.6). Genes: GAL1_1 (PGT21_000622, A0A5B0M8Z8), GAL1_3 (PGT21_011081, A0A5B0QAW3)
  alpha-D-galactose + ATP = alpha-D-galactose 1-phosphate + ADP + H(+) [RHEA:13553]
Member: UDP-glucose--hexose-1-phosphate uridylyltransferase (EC 2.7.7.12). Genes: GAL7_1 (PGT21_035695, A0A5B0PGL7), GAL7_2 (PGT21_035737, A0A5B0PKI2)
  alpha-D-galactose 1-phosphate + UDP-alpha-D-glucose = alpha-D-glucose 1-phosphate + UDP-alpha-D-galactose [RHEA:13989]
